Organism: Secale cereale
Source: MapMan bin assignment (PLAZA 5.0)

Ribokinase (2):
GWHGASIY008167, GWHGASIY015458

MapMan bin: Carbohydrate metabolism > ribose metabolism
Identifier: 3.8
Parent bin: Carbohydrate metabolism
Child terms with annotated genes: Carbohydrate metabolism > ribose metabolism > ribokinase (2)
